tRNA modification in Mycobacterium avium sub paratuberculosis K-10

Genome GCF_000007865.1 (Actinomycetota); 27 of 67 orthologous groups present.

- DusA, tRNA-dihydrouridine synthase (COG0042; EC 1.3.1.91): MAP_RS03340 (WP_010948921.1, 377 aa)
  (1) 5,6-dihydrouridine(20) in tRNA + NADP(+) = uridine(20) in tRNA + NADPH + H(+). (2) 5,6-dihydrouridine(20) in tRNA + NAD(+) = uridine(20) in tRNA + NADH + H(+)
- MiaA, tRNA A37 N6-isopentenylltransferase MiaA (COG0324; EC 2.5.1.75): MAP_RS14535 (WP_003878626.1, 310 aa)
  adenosine(37) in tRNA + dimethylallyl diphosphate = N(6)-dimethylallyladenosine(37) in tRNA + diphosphate
- MiaB, tRNA A37 methylthiotransferase MiaB (COG0621; EC 2.8.4.3): MAP_RS14560 (WP_085979724.1, 501 aa)
  N(6)-dimethylallyladenosine(37) in tRNA + (sulfur carrier)-SH + AH2 + 2 S-adenosyl-L-methionine = 2-methylsulfanyl-N(6)-dimethylallyladenosine(37) in tRNA + (sulfur carrier)-H + 5'-deoxyadenosine + L-methionine + A + S-adenosyl-L-homocysteine + 2 H(+)
- MiaE, tRNA isopentenyl-2-thiomethyl-A37 hydroxylase MiaE (COG4445): MAP_RS17020 (WP_003874616.1, 239 aa)
- TsaB, tRNA A37 threonylcarbamoyladenosine modification protein TsaB (COG1214): MAP_RS21855 (WP_223883085.1, 215 aa)
- TsaC, tRNA A37 threonylcarbamoyladenosine synthetase subunit TsaC/SUA5/YrdC (COG0009; EC 2.7.7.87): MAP_RS12555 (WP_003873229.1, 219 aa)
  L-threonine + hydrogencarbonate + ATP = L-threonylcarbamoyladenylate + diphosphate + H2O
- TsaD, tRNA A37 threonylcarbamoyltransferase TsaD (COG0533; EC 2.3.1.234): MAP_RS21865 (WP_003879516.1, 341 aa)
  L-threonylcarbamoyladenylate + adenosine(37) in tRNA = N(6)-L-threonylcarbamoyladenosine(37) in tRNA + AMP + H(+)
- TsaE, tRNA A37 threonylcarbamoyladenosine biosynthesis protein TsaE (COG0802): MAP_RS21850 (WP_003873395.1, 159 aa)
- TcdA, tRNA A37 threonylcarbamoyladenosine dehydratase (COG1179): MAP_RS06845 (WP_010949170.1, 709 aa)
- TrmB, tRNA G46 N7-methylase TrmB (COG0220; EC 2.1.1.33): MAP_RS18690 (WP_010950047.1, 259 aa)
  guanosine(46) in tRNA + S-adenosyl-L-methionine = N(7)-methylguanosine(46) in tRNA + S-adenosyl-L-homocysteine
- TrmD, tRNA G37 N-methylase TrmD (COG0336; EC 2.1.1.228): MAP_RS15225 (WP_003875072.1, 239 aa)
  guanosine(37) in tRNA + S-adenosyl-L-methionine = N(1)-methylguanosine(37) in tRNA + S-adenosyl-L-homocysteine + H(+)
- MnmA, tRNA U34 2-thiouridine synthase MnmA/TrmU, contains the PP-loop ATPase domain (COG0482; EC 2.8.1.13): MAP_RS15660 (WP_010949817.1, 358 aa)
  S-sulfanyl-L-cysteinyl-[protein] + uridine(34) in tRNA + AH2 + ATP = 2-thiouridine(34) in tRNA + L-cysteinyl-[protein] + A + AMP + diphosphate + H(+)
- PcnB, tRNA nucleotidyltransferase/poly(A) polymerase (COG0617; EC 2.7.7.72): MAP_RS22205 (WP_003874351.1, 480 aa)
  a tRNA precursor + 2 CTP + ATP = a tRNA with a 3' CCA end + 3 diphosphate
- Gcd14, tRNA A58 N-methylase Trm61 (COG2519; EC 2.1.1.220): MAP_RS09360 (WP_003872169.1, 281 aa)
  adenosine(58) in tRNA + S-adenosyl-L-methionine = N(1)-methyladenosine(58) in tRNA + S-adenosyl-L-homocysteine + H(+)
- SpoU, tRNA G18 (ribose-2'-O)-methylase SpoU (COG0566; EC 2.1.1.34): MAP_RS02455 (WP_003877110.1, 309 aa), MAP_RS04185 (WP_003872904.1, 289 aa), MAP_RS06885 (WP_003876269.1, 263 aa), MAP_RS19800 (WP_003873852.1, 215 aa)
  guanosine(18) in tRNA + S-adenosyl-L-methionine = 2'-O-methylguanosine(18) in tRNA + S-adenosyl-L-homocysteine + H(+)
- TadA, tRNA(Arg) A34 adenosine deaminase TadA (COG0590; EC 3.5.4.33): MAP_RS01415 (WP_003874139.1, 152 aa), MAP_RS03370 (WP_003875824.1, 177 aa)
  adenosine(34) in tRNA + H2O + H(+) = inosine(34) in tRNA + NH4(+)
- RluF, tRNA(Tyr)-35 pseudouridylate synthase RluF (COG1187): MAP_RS07175 (WP_003876327.1, 247 aa)
- TiaS, tRNA(Ile2) C34 agmatinyltransferase TiaS (COG1571; EC 6.3.4.22): MAP_RS00610 (WP_003876887.1, 262 aa)
  cytidine(34) in tRNA(Ile2) + agmatine + ATP + H2O = 2-agmatinylcytidine(34) in tRNA(Ile2) + AMP + 2 phosphate + 2 H(+)
- TilS, tRNA(Ile)-lysidine synthase TilS/MesJ or tRNA-C32 2-thiocytidine synthase TtcA (COG0037; EC 6.3.4.19;EC 2.8.1.-): MAP_RS02240 (WP_003877090.1, 320 aa)
  cytidine(34) in tRNA(Ile2) + L-lysine + ATP = lysidine(34) in tRNA(Ile2) + AMP + diphosphate + H(+)
- Trm4, tRNA-C34 or C48 C5-methylase Trm4/Trm9 (COG0144; EC:2.1.1.229;EC 2.1.1.-): MAP_RS05775 (WP_003872545.1, 464 aa)
  5-(carboxymethyl)uridine(34) in tRNA + S-adenosyl-L-methionine = 5-(2-methoxy-2-oxoethyl)uridine(34) in tRNA + S-adenosyl-L-homocysteine
- CmoB, tRNA-U34 carboxymethyltransferase CmoB (COG0500; EC 2.5.1.-): MAP_RS01360 (WP_003873413.1, 227 aa), MAP_RS10205 (WP_003872380.1, 353 aa)
- CmoM, tRNA-U34 5-carboxymethoxyuridine methylase CmoM (COG2227; EC:2.1.1.-): MAP_RS00635 (WP_016706179.1, 229 aa), MAP_RS01520 (WP_019305910.1, 226 aa), MAP_RS04045 (WP_003877324.1, 200 aa), MAP_RS05120 (WP_003872718.1, 403 aa), MAP_RS06835 (WP_003876258.1, 199 aa), MAP_RS07215 (WP_010949191.1, 6384 aa), MAP_RS07530 (WP_003876453.1, 191 aa), MAP_RS10040 (WP_003872346.1, 216 aa), MAP_RS13430 (WP_003878504.1, 211 aa), MAP_RS14300 (WP_003875266.1, 250 aa), MAP_RS15690 (WP_010949818.1, 274 aa), MAP_RS17855 (WP_003879014.1, 201 aa), MAP_RS22985 (WP_003876872.1, 210 aa)
- TapT, tRNA-U47 aminocarboxypropyltransferase TapT (COG1187; EC:2.5.1.25): MAP_RS07175 (WP_003876327.1, 247 aa)
  a uridine in tRNA + S-adenosyl-L-methionine = a 3-[(3S)-3-amino-3-carboxypropyl]uridine in tRNA + S-methyl-5'-thioadenosine + H(+)
- TrmL, tRNA(Leu) C34 or U34 (ribose-2'-O)-methylase TrmL, contains SPOUT domain (COG0219; EC 2.1.1.207): MAP_RS17860 (WP_003879015.1, 154 aa)
  (1) cytidine(34) in tRNA + S-adenosyl-L-methionine = 2'-O-methylcytidine(34) in tRNA + S-adenosyl-L-homocysteine + H(+). (2) 5-carboxymethylaminomethyluridine(34) in tRNA(Leu) + S-adenosyl-L-methionine = 5-carboxymethylaminomethyl-2'-O-methyluridine(34) in tRNA(Leu) + S-adenosyl-L-homocysteine + H(+)
- TrmR, tRNA 5-hydroxyU34 O-methylase TrmR/YrrM (COG4122; EC 2.1.1.-): MAP_RS07155 (WP_003876323.1, 250 aa), MAP_RS08455 (WP_003877967.1, 219 aa), MAP_RS13050 (WP_003878464.1, 222 aa), MAP_RS16255 (WP_003874857.1, 241 aa), MAP_RS18065 (WP_003874257.1, 219 aa), MAP_RS18615 (WP_003874108.1, 217 aa)
- TruA, tRNA-U38,U39,U40 pseudouridine synthase TruA (COG0101; EC 5.4.99.12): MAP_RS21725 (WP_073578861.1, 280 aa)
  uridine(38/39/40) in tRNA = pseudouridine(38/39/40) in tRNA
- TruB, tRNA-U55 pseudouridine synthase TruB (COG0130; EC 5.4.99.25): MAP_RS14825 (WP_010949770.1, 293 aa)
  uridine(55) in tRNA = pseudouridine(55) in tRNA
Not found in this genome: Bud32 (COG3642), Pcc1 (COG2892), Trm11 (COG1041), MnmC (COG4121), MnmE (COG0486), MnmG (COG0445), QueA (COG0809), QueC (COG0603), QueD (COG0720), QueE (COG0602), QueFC (COG0780), QueG (COG1600), CCA1 (COG1746), Cgi121 (COG1617), Pus10 (COG1258), SEN2 (COG1676), SelU (COG2603), Tan1 (COG1818), Tgt (COG0343), Thg1 (COG4021), TmcA (COG1444), TmcAL (COG1323), Trl1 (COG5324), Trm5 (COG2520), Trm7 (COG0293), TrmA (COG2265), TrmFO (COG1206), TrmJ (COG0565), Dcm (COG0270), TrmK (COG2384), TrmN6 (COG4123), TrmO (COG1720), TrmY (COG1901), Trm1 (COG1867), Trm10 (COG2419), Trm14 (COG0116), TruD (COG0585), Tyw1 (COG0731), Tyw3 (COG1590),  (COG2117)
